Ectoine biosynthesis in Nocardiopsis algeriensis

Class: Amine and polyamine biosynthesis. Proteins placed by automatic annotation (unreviewed entries).

Sub-pathway: L-ectoine from L-aspartate 4-semialdehyde
Step 1 of 3: diaminobutyrate--2-oxoglutarate transaminase (EC 2.6.1.76). Genes: FHS13_004151 (A0A841IVG8)
  L-2,4-diaminobutanoate + 2-oxoglutarate = L-aspartate 4-semialdehyde + L-glutamate [RHEA:11160]
Step 2 of 3: diaminobutyrate acetyltransferase (EC 2.3.1.178). Genes: ectA (FHS13_004152, A0A841IU20)
  L-2,4-diaminobutanoate + acetyl-CoA = (2S)-4-acetamido-2-aminobutanoate + CoA + H(+) [RHEA:16901]
Step 3 of 3: ectoine synthase (EC 4.2.1.108). Genes: ectC (FHS13_004150, A0A841J1F3)
  (2S)-4-acetamido-2-aminobutanoate = L-ectoine + H2O [RHEA:17281]
